Fatty acid biosynthesis in Sphingomonas pseudosanguinis

Class: Lipid metabolism. Proteins placed by automatic annotation (unreviewed entries).

Member: enoyl-[acyl-carrier-protein] reductase (NADH) (EC 1.3.1.9). Genes: GGR48_000628 (A0A7W6A8Y2)
  a 2,3-saturated acyl-[ACP] + NAD(+) = a (2E)-enoyl-[ACP] + NADH + H(+) [RHEA:10240]
Member: beta-ketoacyl-[acyl-carrier-protein] synthase III (EC 2.3.1.180). Genes: fabH (GGR48_001810, A0A7W6ACD1)
  malonyl-[ACP] + acetyl-CoA + H(+) = 3-oxobutanoyl-[ACP] + CO2 + CoA [RHEA:12080]
Member: 3-oxoacyl-[acyl-carrier-protein] reductase (EC 1.1.1.100). Genes: GGR48_000884 (A0A7W6AD59)
  a (3R)-hydroxyacyl-[ACP] + NADP(+) = a 3-oxoacyl-[ACP] + NADPH + H(+) [RHEA:17397]
Member: beta-ketoacyl-[acyl-carrier-protein] synthase I (EC 2.3.1.41); beta-ketoacyl-[acyl-carrier-protein] synthase II (EC 2.3.1.179). Genes: GGR48_000886 (A0A7W6F266)
  a fatty acyl-[ACP] + malonyl-[ACP] + H(+) = a 3-oxoacyl-[ACP] + holo-[ACP] + CO2 [RHEA:22836]
  (9Z)-hexadecenoyl-[ACP] + malonyl-[ACP] + H(+) = 3-oxo-(11Z)-octadecenoyl-[ACP] + holo-[ACP] + CO2 [RHEA:55040]
Other members. Genes: GGR48_002508 (A0A7W6AC84), acpP (GGR48_000885, A0A7W6F268)
